Murein Recycling in Ferrimonas futtsuensis DSM 18154
Subsystem of EMBL GEMs Ferrimonas futtsuensis DSM 18154, a genome-scale metabolic model of Ferrimonas futtsuensis DSM 18154. It holds 24 reactions and 17 genes.
The model file names no subsystems; reactions are grouped by the subsystem or pathway that their identifiers have in BiGG, VMH, KEGG or MetaCyc, so a group may be only a fragment of its pathway.

1. L-alanyl-gamma-L-glutamate peptidase, EC 3.4.13.18
   L-alanine-L-glutamate + H2O => L-Alanine + L-Glutamate  (cytosol)
   Genes: WP_028110853.1

2. Murein D,D-endopeptidase (murein4px4px4p) (periplasm)
   H2O + Three disacharide linked murein units (tetrapeptide crosslinked tetrapeptide (A2pm->D-ala) & tetrapeptide corsslinked tetrapeptide (A2pm->D-ala)) (middle of chain) => Three disacharide linked murein units (tetrapeptide crosslinked tetrapeptide (A2pm->D-ala), one uncrosslinked tetrapaptide) (middle of chain)  (periplasm)

3. Murein lytic transglycosylase (murein4px4p4p) (periplasm)
   Three disacharide linked murein units (tetrapeptide crosslinked tetrapeptide (A2pm->D-ala), one uncrosslinked tetrapaptide) (middle of chain) => N-Acetyl-D-glucosamine(anhydrous)N-Acetylmuramyl-tetrapeptide + Two disacharide linked murein units, tetrapeptide corsslinked tetrapeptide (A2pm->D-ala) (middle of chain)  (periplasm)
   Genes: WP_028108172.1 or WP_028110904.1 or WP_035385492.1 or WP_051216451.1

4. N-Acetyl-D-glucosamine(anhydrous)N-Acetylmuramyl-tetrapeptide amidase (periplasm)
   N-Acetyl-D-glucosamine(anhydrous)N-Acetylmuramyl-tetrapeptide + H2O => L-alanine-D-glutamate-meso-2,6-diaminoheptanedioate-D-alanine + N-Acetyl-D-glucosamine(anhydrous)N-Acetylmuramic acid  (periplasm)
   Genes: WP_028109928.1

5. GlcNAc-anhMurNAc transport in via proton symport (periplasm)
   N-Acetyl-D-glucosamine(anhydrous)N-Acetylmuramic acid [periplasm] + H+ [periplasm] => N-Acetyl-D-glucosamine(anhydrous)N-Acetylmuramic acid [cytosol] + H+ [cytosol]
   Genes: WP_035385547.1

6. N-Acetyl-D-glucosamine(anhydrous)N-Acetylmuramyl beta -1,4-N-acetylglucosaminidase
   N-Acetyl-D-glucosamine(anhydrous)N-Acetylmuramic acid + H2O => N-Acetyl-D-glucosamine + 1,6-anhydrous-N-Acetylmuramate  (cytosol)

7. N-acetylglucosamine kinase, EC 2.7.1.59
   N-Acetyl-D-glucosamine + ATP => N-Acetyl-D-glucosamine 6-phosphate + ADP + H+  (cytosol)

8. 1,6-anhydrous-N-Acetylmuramate kinase
   1,6-anhydrous-N-Acetylmuramate + ATP + H2O => N-acetylmuramate 6-phosphate + ADP + H+  (cytosol)
   Genes: WP_028110979.1

9. GlcNAc-anhMurNAc tetrapeptide transport in via proton symport (periplasm)
   N-Acetyl-D-glucosamine(anhydrous)N-Acetylmuramyl-tetrapeptide [periplasm] + H+ [periplasm] => N-Acetyl-D-glucosamine(anhydrous)N-Acetylmuramyl-tetrapeptide [cytosol] + H+ [cytosol]
   Genes: WP_035385547.1

10. N-Acetyl-D-glucosamine(anhydrous)N-Acetylmuramyl-tetrapeptide amidase
   N-Acetyl-D-glucosamine(anhydrous)N-Acetylmuramyl-tetrapeptide + H2O => L-alanine-D-glutamate-meso-2,6-diaminoheptanedioate-D-alanine + N-Acetyl-D-glucosamine(anhydrous)N-Acetylmuramic acid  (cytosol)
   Genes: WP_028107722.1

11. UDP-N-acetylmuramate:L-alanyl-gamma-D-glutamyl-meso-diaminopimelate-D-alanine ligase
   L-alanine-D-glutamate-meso-2,6-diaminoheptanedioate-D-alanine + ATP + UDP-N-acetylmuramate => ADP + H+ + Phosphate + UDP-N-acetylmuramoyl-L-alanyl-D-gamma-glutamyl-meso-2,6-diaminopimelate-D-alanine  (cytosol)
   Genes: WP_028111013.1

12. UDP-N-acetylmuramoyl-L-alanyl-D-gamma-glutamyl-meso-2,6-diaminopimelate-D-alanine L,D-carboxypeptidase
   H2O + UDP-N-acetylmuramoyl-L-alanyl-D-gamma-glutamyl-meso-2,6-diaminopimelate-D-alanine => D-Alanine + UDP-N-acetylmuramoyl-L-alanyl-D-gamma-glutamyl-meso-2,6-diaminopimelate  (cytosol)

13. Murein D,D-endopeptidase (murein4px4p) (periplasm)
   H2O + Two disacharide linked murein units, tetrapeptide corsslinked tetrapeptide (A2pm->D-ala) (middle of chain) => Two linked disacharide tetrapeptide murein units (uncrosslinked, middle of chain)  (periplasm)

14. Murein lytic transglycosylase (murein4p4p) (periplasm)
   Two linked disacharide tetrapeptide murein units (uncrosslinked, middle of chain) => 2 N-Acetyl-D-glucosamine(anhydrous)N-Acetylmuramyl-tetrapeptide  (periplasm)
   Genes: WP_028108172.1 or WP_028110904.1 or WP_035385492.1 or WP_051216451.1

15. Murein L,D-endopeptidase (murein3px3p) (periplasm)
   H2O + Two disacharide linked murein units, tripeptide crosslinked tripeptide (A2pm->A2pm) (middle of chain) => Two linked disacharide tripeptide murein units (uncrosslinked, middle of chain)  (periplasm)
   Genes: WP_028107733.1 or WP_028108046.1 or WP_028109299.1 or WP_028109300.1 or WP_028109573.1 or WP_028110144.1 or WP_051215815.1

16. Murein lytic transglycosylase (murein3p3p) (periplasm)
   Two linked disacharide tripeptide murein units (uncrosslinked, middle of chain) => 2 N-Acetyl-D-glucosamine(anhydrous)N-Acetylmuramyl-tripeptide  (periplasm)
   Genes: WP_028108172.1 or WP_028110904.1 or WP_035385492.1 or WP_051216451.1

17. N-Acetyl-D-glucosamine(anhydrous)N-Acetylmuramyl-tripeptide amidase (periplasm)
   N-Acetyl-D-glucosamine(anhydrous)N-Acetylmuramyl-tripeptide + H2O => L-alanine-D-glutamate-meso-2,6-diaminoheptanedioate + N-Acetyl-D-glucosamine(anhydrous)N-Acetylmuramic acid  (periplasm)
   Genes: WP_028109928.1

18. GlcNAc-anhMurNAc tripeptide transport in via proton symport (periplasm)
   N-Acetyl-D-glucosamine(anhydrous)N-Acetylmuramyl-tripeptide [periplasm] + H+ [periplasm] => N-Acetyl-D-glucosamine(anhydrous)N-Acetylmuramyl-tripeptide [cytosol] + H+ [cytosol]
   Genes: WP_035385547.1

19. N-Acetyl-D-glucosamine(anhydrous)N-Acetylmuramyl-tripeptide amidase
   N-Acetyl-D-glucosamine(anhydrous)N-Acetylmuramyl-tripeptide + H2O => L-alanine-D-glutamate-meso-2,6-diaminoheptanedioate + N-Acetyl-D-glucosamine(anhydrous)N-Acetylmuramic acid  (cytosol)
   Genes: WP_028107722.1

20. UDP-N-acetylmuramate:L-alanyl-gamma-D-glutamyl-meso-diaminopimelate ligase
   L-alanine-D-glutamate-meso-2,6-diaminoheptanedioate + ATP + UDP-N-acetylmuramate => ADP + H+ + Phosphate + UDP-N-acetylmuramoyl-L-alanyl-D-gamma-glutamyl-meso-2,6-diaminopimelate  (cytosol)
   Genes: WP_028111013.1

21. N-Acetyl-D-glucosamine(anhydrous)N-Acetylmuramyl-tripeptide beta -1,4-N-acetylglucosaminidase
   N-Acetyl-D-glucosamine(anhydrous)N-Acetylmuramyl-tripeptide + H2O => N-Acetyl-D-glucosamine + 1,6-anhydrous-N-Acetylmuramyl-tripeptide  (cytosol)

22. Anhydrous-N-Acetylmuramyl-tripeptide amidase
   1,6-anhydrous-N-Acetylmuramyl-tripeptide + H2O => L-alanine-D-glutamate-meso-2,6-diaminoheptanedioate + 1,6-anhydrous-N-Acetylmuramate  (cytosol)
   Genes: WP_028107722.1

23. Murein L,D-endopeptidase (murein5px3p) (periplasm)
   H2O + Two disacharide linked murein units, pentapeptide corsslinked tripeptide (A2pm->A2pm) (middle of chain) => Two linked disacharide pentapeptide and tripeptide murein units (uncrosslinked, middle of chain)  (periplasm)
   Genes: WP_028107733.1 or WP_028108046.1 or WP_028109299.1 or WP_028109300.1 or WP_028109573.1 or WP_028110144.1 or WP_051215815.1

24. Murein lytic transglycosylase (murein4p3p) (periplasm)
   Two linked disacharide tetrapeptide and tripeptide murein units (uncrosslinked, middle of chain) => N-Acetyl-D-glucosamine(anhydrous)N-Acetylmuramyl-tripeptide + N-Acetyl-D-glucosamine(anhydrous)N-Acetylmuramyl-tetrapeptide  (periplasm)
   Genes: WP_028108172.1 or WP_028110904.1 or WP_035385492.1 or WP_051216451.1